Organism: Magnetovibrio blakemorei. Proteins placed by automatic annotation (unreviewed entries).

Sub-pathway: CDP-diacylglycerol from sn-glycerol 3-phosphate
Step 3 of 3: phosphatidate cytidylyltransferase (EC 2.7.7.41). Genes: BEN30_07000 (A0A1E5Q9F4)
  a 1,2-diacyl-sn-glycero-3-phosphate + CTP + H(+) = a CDP-1,2-diacyl-sn-glycerol + diphosphate [RHEA:16229]

Pathway: CDP-diacylglycerol biosynthesis (phospholipid metabolism) in Magnetovibrio blakemorei.
